Type III secretion system in Proteus mirabilis HI4320

Genome GCF_000069965.1 (Gammaproteobacteria); 14 of 37 orthologous groups present.

- FlgN, Flagellar biosynthesis/type III secretory pathway chaperone FlgN (COG3418): PMI_RS08090 (WP_004248343.1, 146 aa)
- MltE, Lytic murein transglycosylase or regulatory protein (may contain LysM/invasin domain), includes type III secretion system proteins IagB/IpgF/YsaH (COG0741): PMI_RS01080 (WP_012367513.1, 444 aa), PMI_RS01545 (WP_004244838.1, 356 aa), PMI_RS04995 (WP_004242595.1, 233 aa), PMI_RS18475 (WP_012368858.1, 639 aa)
- LcrH, Type III secretion system chaperone LcrH/SycD/CesD/SicA/SscA/SscB, contains TPR repeats (COG6021): PMI_RS13225 (WP_004245829.1, 172 aa)
- SctF, Type III secretion system needle protein YscF/PrgI/MxiH/EscF/SsaG, SctF family (COG6012): PMI_RS13300 (WP_012368477.1, 84 aa)
- SctJ, Type III secretion system inner ring protein YscJ/PrgK/MxiJ/HrcJ, SctJ family (COG4669): PMI_RS13310 (WP_012368478.1, 250 aa)
- SctL, Flagellar biosynthesis/Type III secretion system stator protein FliH/YscL/OrgB/HrpE, SctL family (COG1317): PMI_RS07970 (WP_004243511.1, 240 aa)
- SctN, Flagellar biosynthesis/Type III secretion system ATPase FliI/YscN/InvC/EscN, SctN family (COG1157): PMI_RS07975 (WP_004248329.1, 457 aa), PMI_RS13265 (WP_004245837.1, 432 aa)
- SctQ, Flagellar biosynthesis/Type III secretion system protein FliN/YscQ/SpaO/HrcQ, SctQ family (COG1886): PMI_RS08000 (WP_004243521.1, 136 aa), PMI_RS13250 (WP_012368472.1, 309 aa)
- SctR, Type III secretion system protein YscR/SpaP/EscR/HrcR, SctR family (COG4790): PMI_RS13245 (WP_004249209.1, 219 aa)
- SctS, Type III secretion system protein YscS/SpaQ/EscS/HrcS, SctS family (COG4794): PMI_RS13240 (WP_004249210.1, 82 aa)
- SctT, Type III secretion system protein YscT/SpaR/EscT/HrcT, SctT family (COG4791): PMI_RS13235 (WP_004245831.1, 257 aa)
- SctV, Type III secretion system gate protein YscV/InvA/EscV/HrcV, SctV family (COG4789): PMI_RS13275 (WP_004249202.1, 699 aa)
- SctW, Type III secretion system gate keeper YopN/LcrE/InvE/HrpJ, SctW family (COG6017): PMI_RS13280 (WP_012368474.1, 358 aa)
- YopH, Type III secretion system effector, protein-tyrosine-phosphatase YopH (COG5599): PMI_RS13350 (WP_012368482.1, 376 aa)
Not found in this genome: LcrQ (COG6030), SctA (COG6009), SctB (COG6010), SctD (COG6011), SctE (COG5613), SctG (COG3126), SctI (COG6013), SctK (COG6014), SctO (COG6015), SctP (COG6016), SctU (COG4792), SycN (COG6023), TyeA (COG6024), YlqH (COG2257), YopE (COG6025), YopM (COG4886), YopP (COG6026), YopR (COG6028), YopT (COG6029), YscB (COG6020), YscE (COG6019), YscG (COG6018), YscX (COG6022)
